Inorganic nutrients metabolism

Organism: Triticum timopheevii subsp. timopheevii
Source: Plant Reactome R-TTI-5368291; GO: metabolic process (GO:0008152)

Inferred computationally, by protein orthology, from the curated rice pathway; names of forms and residue numbers follow that pathway's proteins.

Part of: Metabolism and regulation
Sub-pathways:
- Ammonia assimilation cycle
- Cyanate degradation
- Nitrate assimilation
- Sulfate activation for sulfonation
- Thiosulfate disproportionation III (rhodanese)
- Response to iron deficiency

Genes (sub-pathways included) (116): Tritim_EIv0.3_0037160, Tritim_EIv0.3_0099420, Tritim_EIv0.3_0105290, Tritim_EIv0.3_0105300, Tritim_EIv0.3_0109600, Tritim_EIv0.3_0110020, Tritim_EIv0.3_0110060, Tritim_EIv0.3_0187310, Tritim_EIv0.3_0194120, Tritim_EIv0.3_0197280, Tritim_EIv0.3_0207390, Tritim_EIv0.3_0214310, Tritim_EIv0.3_0229670, Tritim_EIv0.3_0256010, Tritim_EIv0.3_0274500, Tritim_EIv0.3_0295550, Tritim_EIv0.3_0324040, Tritim_EIv0.3_0328430, Tritim_EIv0.3_0341660, Tritim_EIv0.3_0350120, Tritim_EIv0.3_0367720, Tritim_EIv0.3_0388220, Tritim_EIv0.3_0406820, Tritim_EIv0.3_0429970, Tritim_EIv0.3_0466340, Tritim_EIv0.3_0498750, Tritim_EIv0.3_0510250, Tritim_EIv0.3_0517720, Tritim_EIv0.3_0567320, Tritim_EIv0.3_0603540, Tritim_EIv0.3_0612550, Tritim_EIv0.3_0620130, Tritim_EIv0.3_0688700, Tritim_EIv0.3_0693450, Tritim_EIv0.3_0709100, Tritim_EIv0.3_0710820, Tritim_EIv0.3_0733530, Tritim_EIv0.3_0742760, Tritim_EIv0.3_0754660, Tritim_EIv0.3_0785720, Tritim_EIv0.3_0816220, Tritim_EIv0.3_0825980, Tritim_EIv0.3_0831860, Tritim_EIv0.3_0846840, Tritim_EIv0.3_0848870, Tritim_EIv0.3_0868590, Tritim_EIv0.3_0877870, Tritim_EIv0.3_0892480, Tritim_EIv0.3_0898890, Tritim_EIv0.3_0911950, Tritim_EIv0.3_0948950, Tritim_EIv0.3_0968490, Tritim_EIv0.3_0970090, Tritim_EIv0.3_0977090, Tritim_EIv0.3_0977140, Tritim_EIv0.3_0998130, Tritim_EIv0.3_1019980, Tritim_EIv0.3_1030740, Tritim_EIv0.3_1030750, Tritim_EIv0.3_1030820, Tritim_EIv0.3_1070250, Tritim_EIv0.3_1091550, Tritim_EIv0.3_1099740, Tritim_EIv0.3_1123300, Tritim_EIv0.3_1217530, Tritim_EIv0.3_1218790, Tritim_EIv0.3_1218810, Tritim_EIv0.3_1228400, Tritim_EIv0.3_1233770, Tritim_EIv0.3_1246090, Tritim_EIv0.3_1260930, Tritim_EIv0.3_1297550, Tritim_EIv0.3_1297560, Tritim_EIv0.3_1301430, Tritim_EIv0.3_1301590, Tritim_EIv0.3_1325660, Tritim_EIv0.3_1327140, Tritim_EIv0.3_1327150, Tritim_EIv0.3_1342640, Tritim_EIv0.3_1357290, Tritim_EIv0.3_1386170, Tritim_EIv0.3_1388850, Tritim_EIv0.3_1388870, Tritim_EIv0.3_1388900, Tritim_EIv0.3_1388920, Tritim_EIv0.3_1388960, Tritim_EIv0.3_1388990, Tritim_EIv0.3_1391290, Tritim_EIv0.3_1391320, Tritim_EIv0.3_1391350, Tritim_EIv0.3_1391370, Tritim_EIv0.3_1443610, Tritim_EIv0.3_1469690, Tritim_EIv0.3_1469700, Tritim_EIv0.3_1469720, Tritim_EIv0.3_1469730, Tritim_EIv0.3_1469740, Tritim_EIv0.3_1469750, Tritim_EIv0.3_1469760, Tritim_EIv0.3_1469780, Tritim_EIv0.3_1469790, Tritim_EIv0.3_1480250, Tritim_EIv0.3_1519200, Tritim_EIv0.3_1522810, Tritim_EIv0.3_1522860, Tritim_EIv0.3_1522900, Tritim_EIv0.3_1522920, Tritim_EIv0.3_1522940, Tritim_EIv0.3_1522970, Tritim_EIv0.3_1522980, Tritim_EIv0.3_1525500, Tritim_EIv0.3_1581870, Tritim_EIv0.3_1608280, Tritim_EIv0.3_1608310, Tritim_EIv0.3_1618240, Tritim_EIv0.3_1618260